# Folate biosynthesis - Spiribacter sp. 2438
KEGG pathway spiz00790
Organism: Spiribacter sp. 2438 (Prokaryotes > Bacteria > other Gammaproteobacteria > Spiribacter)
The steps and any description are KEGG's general ones. This genome's genes are matched to them by orthology.
Class: Metabolism > Metabolism of cofactors and vitamins

Molybdenum cofactor biosynthesis, GTP => molybdenum cofactor (module M00880, complete in this genome)
1) GTP => (8S)-3',8-Cyclo-7,8-dihydroguanosine 5'-triphosphate. GTP + S-Adenosyl-L-methionine + Reduced acceptor <=> (8S)-3',8-Cyclo-7,8-dihydroguanosine 5'-triphosphate + 5'-Deoxyadenosine + L-Methionine + Acceptor (R09394, EC 4.1.99.22). Catalysed by GTP 3',8-cyclase: moaA (GJ672_00235).
2) (8S)-3',8-Cyclo-7,8-dihydroguanosine 5'-triphosphate => Precursor Z. (8S)-3',8-Cyclo-7,8-dihydroguanosine 5'-triphosphate + H2O <=> Precursor Z + Diphosphate (R11372, EC 4.6.1.17). Catalysed by cyclic pyranopterin monophosphate synthase: moaC (GJ672_04570).
3) Precursor Z => Molybdopterin. Precursor Z + 2 Thiocarboxy-[sulfur-carrier protein] <=> Molybdopterin + 2 Sulfur-carrier protein (R09395, EC 2.8.1.12). Catalysed by molybdopterin synthase catalytic subunit: GJ672_00230.
4) Molybdopterin => Adenylated molybdopterin. ATP + Molybdopterin <=> Diphosphate + Adenylated molybdopterin (R09726, EC 2.7.7.75). Catalysed by molybdopterin adenylyltransferase: GJ672_01245.
5) Adenylated molybdopterin => Molybdoenzyme molybdenum cofactor. Adenylated molybdopterin + Molybdate <=> Molybdoenzyme molybdenum cofactor + AMP + H2O (R09735, EC 2.10.1.1). Catalysed by molybdopterin molybdotransferase: GJ672_00245.

Tetrahydrofolate biosynthesis, GTP => THF (module M00126, partly present)
1) GTP => Formamidopyrimidine nucleoside triphosphate. GTP + H2O <=> Formamidopyrimidine nucleoside triphosphate (R00428, EC 3.5.4.16). Catalysed by GTP cyclohydrolase IA: folE (GJ672_08825).
2) Formamidopyrimidine nucleoside triphosphate => 2,5-Diaminopyrimidine nucleoside triphosphate. Formamidopyrimidine nucleoside triphosphate + H2O <=> 2,5-Diaminopyrimidine nucleoside triphosphate + Formate (R05046, EC 3.5.4.16). Catalysed by GTP cyclohydrolase IA: folE.
3) 2,5-Diaminopyrimidine nucleoside triphosphate <=> 2,5-Diamino-6-(5'-triphosphoryl-3',4'-trihydroxy-2'-oxopentyl)-amino-4-oxopyrimidine (R05048, EC 3.5.4.16). Catalysed by GTP cyclohydrolase IA: folE.
4) 2,5-Diamino-6-(5'-triphosphoryl-3',4'-trihydroxy-2'-oxopentyl)-amino-4-oxopyrimidine => 7,8-Dihydroneopterin 3'-triphosphate. 7,8-Dihydroneopterin 3'-triphosphate + H2O <=> 2,5-Diamino-6-(5'-triphosphoryl-3',4'-trihydroxy-2'-oxopentyl)-amino-4-oxopyrimidine (R04639, EC 3.5.4.16). Catalysed by GTP cyclohydrolase IA: folE.
5) 7,8-Dihydroneopterin 3'-triphosphate => Dihydroneopterin phosphate. Reaction R04638. No gene is listed for this step.
6) Dihydroneopterin phosphate => 7,8-Dihydroneopterin. Reaction R04621. No gene is listed for this step.
7) 7,8-Dihydroneopterin => 6-(Hydroxymethyl)-7,8-dihydropterin. 7,8-Dihydroneopterin <=> Glycolaldehyde + 6-(Hydroxymethyl)-7,8-dihydropterin (R03504, EC 4.1.2.25). Catalysed by 7,8-dihydroneopterin aldolase/epimerase/oxygenase: folB (GJ672_00600).
8) 6-(Hydroxymethyl)-7,8-dihydropterin => 6-Hydroxymethyl-7,8-dihydropterin diphosphate. ATP + 6-(Hydroxymethyl)-7,8-dihydropterin <=> AMP + 6-Hydroxymethyl-7,8-dihydropterin diphosphate (R03503, EC 2.7.6.3). Catalysed by 2-amino-4-hydroxy-6-hydroxymethyldihydropteridine diphosphokinase: folK (GJ672_00605), folK (GJ672_02605).
9) From the product of step 7: 6-(Hydroxymethyl)-7,8-dihydropterin => Dihydropteroate. 6-(Hydroxymethyl)-7,8-dihydropterin + 4-Aminobenzoate <=> Dihydropteroate + H2O (R03066, EC 2.5.1.15). Catalysed by dihydropteroate synthase: folP (GJ672_03060).
10) From the product of step 8: 6-Hydroxymethyl-7,8-dihydropterin diphosphate => Dihydropteroate. 6-Hydroxymethyl-7,8-dihydropterin diphosphate + 4-Aminobenzoate <=> Diphosphate + Dihydropteroate (R03067, EC 2.5.1.15). Catalysed by dihydropteroate synthase: folP.
11) Dihydropteroate => Dihydrofolate. ATP + Dihydropteroate + L-Glutamate <=> ADP + Orthophosphate + Dihydrofolate (R02237, EC 6.3.2.12, 6.3.2.17). Catalysed by dihydrofolate synthase / folylpolyglutamate synthase: GJ672_07285.
12) Dihydrofolate <=> Tetrahydrofolate. Tetrahydrofolate + NAD+ <=> Dihydrofolate + NADH + H+ (R00936, EC 1.5.1.3). Catalysed by dihydrofolate reductase: GJ672_09265; dihydromonapterin reductase / dihydrofolate reductase: folM (GJ672_04345). Alternatively: Tetrahydrofolate + NADP+ <=> Dihydrofolate + NADPH + H+ (R00939, EC 1.5.1.3). Catalysed by dihydrofolate reductase: GJ672_09265; dihydromonapterin reductase / dihydrofolate reductase: folM.

Further reactions
- GTP => 2,5-Diamino-6-(5-phospho-D-ribosylamino)pyrimidin-4(3H)-one. GTP + 4 H2O <=> Formate + 2,5-Diamino-6-(5-phospho-D-ribosylamino)pyrimidin-4(3H)-one + 2 Orthophosphate (R00425, EC 3.5.4.25). Catalysed by GTP cyclohydrolase II: ribA (GJ672_06880), ribA (GJ672_08805); 3,4-dihydroxy 2-butanone 4-phosphate synthase / GTP cyclohydrolase II: ribB (GJ672_02340).
- 7-Cyano-7-carbaguanine => 7-Aminomethyl-7-carbaguanine. 7-Aminomethyl-7-carbaguanine + 2 NADP+ <=> 7-Cyano-7-carbaguanine + 2 NADPH + 2 H+ (R07605, EC 1.7.1.13). Catalysed by 7-cyano-7-deazaguanine reductase: queF (GJ672_02195).
- 7,8-Dihydroneopterin 3'-triphosphate <=> 7,8-Dihydromonapterin 3'-triphosphate (R11082, EC 5.1.99.7). Catalysed by D-erythro-7,8-dihydroneopterin triphosphate epimerase: folX (GJ672_08830).
- 7,8-Dihydroneopterin => 7,8-Dihydroxanthopterin. 7,8-Dihydroneopterin + Oxygen <=> 7,8-Dihydroxanthopterin + Formate + Glycolaldehyde (R11037, EC 1.13.11.81). Catalysed by 7,8-dihydroneopterin aldolase/epimerase/oxygenase: folB.
- 7,8-Dihydroneopterin <=> 7,8-Dihydromonapterin (R11073, EC 5.1.99.8). Catalysed by 7,8-dihydroneopterin aldolase/epimerase/oxygenase: folB.
- 7,8-Dihydromonapterin => 5,6,7,8-Tetrahydromonapterin. 5,6,7,8-Tetrahydromonapterin + NADP+ <=> 7,8-Dihydromonapterin + NADPH + H+ (R11019, EC 1.5.1.50). Catalysed by dihydromonapterin reductase / dihydrofolate reductase: folM.
- Dihydrofolate <=> Folate. Dihydrofolate + NAD+ <=> Folate + NADH + H+ (R02235, EC 1.5.1.3). Catalysed by dihydrofolate reductase: GJ672_09265.
- Folate => Tetrahydrofolate. Tetrahydrofolate + 2 NAD+ <=> Folate + 2 NADH + 2 H+ (R00937, EC 1.5.1.3). Catalysed by dihydrofolate reductase: GJ672_09265.
- Tetrahydrofolate <=> THF-L-glutamate. ATP + Tetrahydrofolate + L-Glutamate <=> ADP + Orthophosphate + THF-L-glutamate (R00942, EC 6.3.2.17). Catalysed by dihydrofolate synthase / folylpolyglutamate synthase: GJ672_07285.
- Folate => Tetrahydrofolate. Tetrahydrofolate + 2 NADP+ <=> Folate + 2 NADPH + 2 H+ (R00940, EC 1.5.1.3). Catalysed by dihydrofolate reductase: GJ672_09265.
- Dihydrofolate <=> Folate. Dihydrofolate + NADP+ <=> Folate + NADPH + H+ (R02236, EC 1.5.1.3). Catalysed by dihydrofolate reductase: GJ672_09265.
- 4a-Hydroxytetrahydrobiopterin => Dihydrobiopterin. 4a-Hydroxytetrahydrobiopterin <=> Dihydrobiopterin + H2O (R04734, EC 4.2.1.96). Catalysed by 4a-hydroxytetrahydrobiopterin dehydratase: GJ672_04575.
- 7,8-Dihydrobiopterin => Tetrahydrobiopterin. Tetrahydrobiopterin + NADP+ <=> 7,8-Dihydrobiopterin + NADPH + H+ (R11765, EC 1.5.1.3). Catalysed by dihydrofolate reductase: GJ672_09265.
- Molybdoenzyme molybdenum cofactor => Guanylyl molybdenum cofactor. Molybdoenzyme molybdenum cofactor + GTP <=> Guanylyl molybdenum cofactor + Diphosphate (R11581, EC 2.7.7.77). Catalysed by molybdenum cofactor guanylyltransferase: mobA (GJ672_00250).
- Chorismate => 4-Amino-4-deoxychorismate. Chorismate + L-Glutamine <=> 4-Amino-4-deoxychorismate + L-Glutamate (R01716, EC 2.6.1.85). Catalysed by para-aminobenzoate synthetase component I: pabB (GJ672_02095).
- 4-Amino-4-deoxychorismate => 4-Aminobenzoate. 4-Amino-4-deoxychorismate <=> 4-Aminobenzoate + Pyruvate (R05553, EC 4.1.3.38). Catalysed by 4-amino-4-deoxychorismate lyase: pabC (GJ672_04440).
- THF-polyglutamate <=> THF-polyglutamate. ATP + THF-polyglutamate(n) + L-Glutamate <=> ADP + Orthophosphate + THF-polyglutamate(n+1) (R04241, EC 6.3.2.17). Catalysed by dihydrofolate synthase / folylpolyglutamate synthase: GJ672_07285.

Modules complete in this genome
- Molybdenum cofactor biosynthesis, GTP => molybdenum cofactor (M00880)
